One subsystem of Gut microbiome atlas model msp_0604, a genome-scale metabolic model of Dorea sp. CAG:105 (metagenomic species pangenome msp_0604): 3 reactions.
The model file names no subsystems; reactions are grouped by the subsystem or pathway that their identifiers have in BiGG, VMH, KEGG or MetaCyc, so a group may be only a fragment of its pathway.

1. D-Fructose 6-phosphate:D-glyceraldehyde-3-phosphate glycolaldehyde, EC 2.2.1.1
   D-fructose-6-phosphate + Glyceraldehyde3-phosphate <-> D-Xylulose5-phosphate + D-Erythrose4-phosphate  (cytosol)

2. Sedoheptulose 1,7-bisphosphate D-glyceraldehyde-3-phosphate-lyase, EC 4.1.2.13
   Sedoheptulose 1,7-bisphosphate <-> Glycerone-phosphate + D-Erythrose4-phosphate  (cytosol)

3. ATP:sedoheptulose 7-phosphate, EC 2.7.1.14
   ATP + Volemulose -> ADP + Sedoheptulose7-phosphate  (cytosol)

Subsystem: Carbon fixation in photosynthetic organisms